EMBL GEMs Oleiagrimonas soli 3 5X, a genome-scale metabolic model of Oleiagrimonas soli 3 5X: subsystems with one or two reactions
The model file names no subsystems; reactions are grouped by the subsystem or pathway that their identifiers have in BiGG, VMH, KEGG or MetaCyc, so a group may be only a fragment of its pathway.

Urea cycle and metabolism of amino groups
1. 4-Aminobutyraldehyde:NAD+ oxidoreductase (4ABUTD), EC 1.2.1.3
   4-Aminobutanal + H2O + NADP+ -> 4-Aminobutanoate + 2 H+ + NADPH  (cytosol)
   Genes: WP_043099217.1

Fatty Acid Degradation
1. Acyl-CoA dehydrogenase (butanoyl-CoA) (ACOAD1), EC 1.3.99.2
   Crotonoyl-CoA + H+ + NADH -> Butanoyl-CoA + NAD+  (cytosol)
   Genes: WP_043100326.1
2. Acyl-CoA dehydrogenase (hexanoyl-CoA) (ACOAD2), EC 1.3.1.44
   H+ + Trans-Hex-2-enoyl-CoA + NADH -> Hexanoyl-CoA (n-C6:0CoA) + NAD+  (cytosol)
   Genes: WP_043099666.1 or WP_043100326.1

Propanoate metabolism
1. Acetyl-CoA synthase (propionate) (ACS2), EC 6.2.1.17
   ATP + CoA + Propionate (n-C3:0) -> AMP + Propanoyl-CoA + Diphosphate  (cytosol)
   Genes: WP_043099624.1

Pyruvate Met
1. Acylphosphatase (2) (ACYP_2), EC 3.6.1.7
   Acetyl phosphate + H2O -> Acetate + H+ + Phosphate  (cytosol)
   Genes: WP_043101878.1

Nucleotide Metabolism
1. Adenylate kinase (Inorganic triphosphate) (ADK2), EC 2.7.4.3
   AMP + Inorganic triphosphate <-> ADP + Diphosphate  (cytosol)
   Genes: WP_043104085.1

Nucleotides
1. Adenylate kinase (d form) (ADKd)
   DAMP + DATP <-> 2 DADP  (cytosol)
   Genes: WP_043104085.1
2. Sulfate adenylyltransferase (SADT), EC 2.7.7.4
   ATP + H+ + Sulfate -> Adenosine 5'-phosphosulfate + Diphosphate  (cytosol)
   Genes: WP_043099055.1 and WP_043099056.1

Purine synthesis
1. Adenosine kinase (ADNK3)
   Adenosine + GTP -> AMP + GDP + H+  (cytosol)
   Genes: WP_043102696.1
2. Adenosine kinase (ADNK4)
   Adenosine + DGTP -> AMP + DGDP + H+  (cytosol)
   Genes: WP_043102696.1

Nitrogen metabolism
1. Agmatine deaminase (AGMDA), EC 3.5.3.12
   Agmatine + H2O -> H+ + Ammonium + N-Carbamoylputrescine  (cytosol)
   Genes: WP_043100855.1
2. N-carbamoylputrescine amidohydrolase (CBPAH)
   2 H+ + 2 H2O + N-Carbamoylputrescine -> Bicarbonate + Ammonium + Putrescine  (cytosol)
   Genes: WP_043100853.1

Coenzymes and prosthetic groups
1. 4 amino 5 hydroxymethyl 2 methylpyrimidine synthetase (AHMMPS_1)
   5-amino-1-(5-phospho-D-ribosyl)imidazole + H2O -> 4-Amino-5-hydroxymethyl-2-methylpyrimidine + Glycolaldehyde + 0.5 O2 + Phosphate  (cytosol)

IMP Biosynthesis
1. Phosphoribosylaminoimidazole carboxylase (AIRCr), EC 4.1.1.21
   5-amino-1-(5-phospho-D-ribosyl)imidazole + CO2 <-> 5-amino-1-(5-phospho-D-ribosyl)imidazole-4-carboxylate + H+  (cytosol)
   Genes: WP_043099883.1 and WP_043099884.1

TCA cycle
1. Pyruvate dehydrogenase (dihydrolipoamide dehydrogenase) reversible (PDHcr), EC 1.8.1.4
   NAD+ + Dihydrolipoamide -> H+ + NADH + Lipoamide  (cytosol)
   Genes: WP_043100750.1
2. Oxoglutarate dehydrogenase (lipoamide) (AKGDa), EC 1.2.4.2
   2-Oxoglutarate + H+ + Lipoamide <-> CO2 + S Succinyldihydrolipoamide  (cytosol)
   Genes: WP_043103419.1

Amino Acid Metabolism
1. L-alanine dehydrogenase (ALAD_L), EC 1.4.1.1
   L-Alanine + H2O + NAD+ -> H+ + NADH + Ammonium + Pyruvate  (cytosol)
   Genes: WP_043101075.1
2. Phosphoserine:homoserine phosphotransferase (STPT1)
   L-Homoserine + O-Phospho-L-serine -> O-Phospho-L-homoserine + L-Serine  (cytosol)

Glycerolipid metabolism
1. Alcohol dehydrogenase  glycerol  NADP (ALCD19y), EC 1.1.1.72
   D-Glyceraldehyde + H+ + NADPH -> Glycerol + NADP+  (cytosol)
   Genes: WP_081945256.1
2. D-Glyceraldehyde dehydrogenase (GLYALDDr), EC 1.2.1.3
   D-Glyceraldehyde + H2O + NAD+ -> (R)-Glycerate + 2 H+ + NADH  (cytosol)
   Genes: WP_043099217.1

Redox Metabolism
1. Peroxidase (multiple substrates) (PRDX), EC 1.11.1.7
   Hydrogen peroxide + Methanol -> Formaldehyde + 2 H2O  (cytosol)
2. Aldehyde dehydrogenase  formaldehyde  NAD (ALDD1), EC 1.2.1.46
   Formaldehyde + H2O + NAD+ -> Formate + 2 H+ + NADH  (cytosol)
   Genes: WP_043102659.1

Urea cycle/amino group metabolism
1. Arginase (ARGN), EC 3.5.3.1
   L-Arginine + H2O -> Ornithine + Urea  (cytosol)
   Genes: WP_043099504.1

Cellulose Metabolism
1. Cellobiose phosphorylase (CEPA), EC 2.4.1.20
   Phosphate + Cellobiose <-> D-Glucose 1-phosphate + D-Glucose  (cytosol)
   Genes: WP_043104384.1

Glycine, serine and threonine metabolism
1. L-cysteine (CYS), EC 4.2.1.22
   Hydrogen sulfide + L-Serine -> L-Cysteine + H2O  (cytosol)
   Genes: WP_043099585.1

Membrane bioenergetics
1. Menaquinol oxidase  71 protons (CYTB_B2)
   2 H+ [cytosol] + 0.5 O2 [cytosol] + Menaquinol 7 [cytosol] -> H2O [cytosol] + 2 H+ [extracellular space] + Menaquinone 7 [cytosol]
2. NADH dehydrogenase  Menaquinone 7  no proton (NADH4)
   H+ + NADH + Menaquinone 7 -> NAD+ + Menaquinol 7  (cytosol)
   Genes: WP_043099547.1

Purine metabolism
1. Deoxyadenosine kinase (DADNK), EC 2.7.1.76
   ATP + Deoxyadenosine -> ADP + DAMP + H+  (cytosol)

Pyrimidine metabolism
1. DCTP deaminase (DCTPD2), EC 3.5.4.13
   CTP + H+ + H2O -> Ammonium + UTP  (cytosol)
   Genes: WP_043101638.1

Riboflavin metabolism
1. GTP cyclohydrolase II (GTPCII)
   GTP + 3 H2O -> Formate + 2 H+ + Diphosphate + 2 5 Diamino 6 hydroxy 4 5 phosphoribosylamino pyrimidine  (cytosol)
   Genes: WP_043099729.1
2. Diaminohydroxyphosphoribosylaminopyrimidine deaminase (DHPPDA)
   H+ + H2O + 2 5 Diamino 6 hydroxy 4 5 phosphoribosylamino pyrimidine -> 5-Amino-6-(5'-phosphoribosylamino)uracil + Ammonium  (cytosol)
   Genes: WP_043103085.1

Methane metabolism
1. Formate dehydrogenase (FDH), EC 1.2.1.2
   Formate + NAD+ -> CO2 + NADH  (cytosol)
   Genes: WP_043099096.1 and WP_043099098.1 and WP_043099101.1 and WP_052394518.1

Central Metabolism
1. Glycerol-3-phosphate dehydrogenase (FAD) (G3PD), EC 1.1.99.5
   FAD + Glycerol 3-phosphate -> Dihydroxyacetone phosphate + FADH2  (cytosol)
   Genes: WP_043102701.1
2. 3-oxoacid CoA-transferase (Succinyl-CoA: acetoacetate) (OCOAT1), EC 2.8.3.5
   Acetoacetate + Succinyl-CoA -> Acetoacetyl-CoA + Succinate  (cytosol)

Membrane Metabolism
1. GGLUCT2
   5 L Glutamyl L alanine -> L-Alanine + 5-Oxoproline  (cytosol)

Galactose metabolism
1. Beta-glucuronidase (tryptophanyl) (GLCAASE3)
   H2O + Tryptophanyl-beta-D-glucuronide -> D-Glucuronate + H+ + L-Tryptophan  (cytosol)
   Genes: WP_052394892.1
2. Glucuronosyltransferase (tryptophanyl) (GLCURT)
   L-Tryptophan + UDP-D-glucuronate <-> UDP + Tryptophanyl-beta-D-glucuronide  (cytosol)

Glyoxylate and dicarboxylate metabolism
1. Glycolate oxidase (GLYCTO1), EC 1.1.3.15
   Glycolate + O2 -> Glyoxylate + Hydrogen peroxide  (cytosol)
   Genes: WP_043102281.1
2. Glyoxylate oxidase (GLXO1)
   Glyoxylate + H2O + NAD+ -> 2 H+ + NADH + Oxalate  (cytosol)
   Genes: WP_043099217.1

Glyoxylate Metabolism
1. Glycerate kinase (GLYCK), EC 2.7.1.31
   ATP + (R)-Glycerate -> 3-Phospho-D-glycerate + ADP + H+  (cytosol)
   Genes: WP_043099800.1

Glutathione metabolism
1. Glutathione peridoxase (GTHPi), EC 1.11.1.9
   2 Reduced glutathione + Hydrogen peroxide -> Oxidized glutathione + 2 H2O  (cytosol)
   Genes: WP_043101011.1
2. 5-Oxoproline amidohydrolase (ATP-hydrolysing) (ir) (OPAH), EC 3.5.2.9
   ATP + 2 H2O + 5-Oxoproline -> ADP + L-Glutamate + H+ + Phosphate  (cytosol)

Other Amino Acid Metabolism
1. G glutamyltransferase (GTMLT), EC 2.3.2.2
   L-Alanine + Reduced glutathione -> Cys-Gly + 5 L Glutamyl L alanine  (cytosol)
   Genes: WP_043100486.1

Butanoate metabolism
1. HCO3 equilibration reaction (HCO3E), EC 4.2.1.1
   CO2 + H2O <-> H+ + Bicarbonate  (cytosol)
   Genes: WP_043101476.1 (can also be spontaneous)

Terpenoid backbone biosynthesis
1. Hydroxymethylglutaryl-CoA lyase (HMGL), EC 4.1.3.4
   Hydroxymethylglutaryl CoA -> Acetoacetate + Acetyl-CoA  (cytosol)
   Genes: WP_043100503.1

Citrate cycle (TCA cycle)
1. Isocitrate dehydrogenase (NAD) (ICDHx), EC 1.1.1.41
   Isocitrate + NAD+ <-> 2-Oxoglutarate + CO2 + NADH  (cytosol)
   Genes: WP_043100244.1

Fructose and mannose metabolism
1. Mannose 1 phosphate guanylyltransferase (MAN1PT), EC 2.7.7.13
   GTP + H+ + D-Mannose 1-phosphate -> GDP-D-mannose + Diphosphate  (cytosol)
   Genes: WP_043099964.1

Polyprenyl Metabolism
1. 2C-methyl-D-erythritol 2,4 cyclodiphosphate dehydratase (MECDPDH)
   2-C-methyl-D-erythritol 2,4-cyclodiphosphate + H+ -> 1-hydroxy-2-methyl-2-(E)-butenyl 4-diphosphate + H2O  (cytosol)
   Genes: WP_052394875.1

Photosynthesis
1. Mehler reaction (MEHLER), EC 1.6.3.2
   H+ + NADPH + 0.5 O2 -> H2O + NADP+  (cytosol)
   Genes: WP_043100817.1

Other
1. Ammomnium proton dissociation (NH3c)
   H+ + Ammonia <-> Ammonium  (cytosol)
   Genes: none (spontaneous)

Biomass and maintenance functions
1. Nucleoside-triphosphatase (ATP) (NTP1), EC 3.6.4.9
   ATP + H2O -> ADP + H+ + Phosphate  (cytosol)
   Genes: WP_043100521.1 or WP_043100995.1 or WP_043102672.1 or WP_043103393.1
2. ATP maintenance requirement (ATPM), EC 3.6.1.15, 3.6.1.3, 3.6.1.5
   ATP + H2O -> ADP + H+ + Phosphate  (cytosol)
   Genes: none (spontaneous)

Nitrite metabolism
1. NTRARz
   Nitrate + Reduced thioredoxin -> H2O + Nitrite + Oxidized thioredoxin  (cytosol)
   Genes: WP_043103822.1

Photorespiration/Glyoxylate Degredation
1. Oxalate decarboxylase (OXADC), EC 4.1.1.2
   H+ + Oxalate -> CO2 + Formate  (cytosol)
   Genes: WP_043101048.1

Aromatic Acid Breakdown
1. Phenylacetic acid transport via outer membrane porin (PACt1)
   Phenylacetic acid [extracellular space] <-> Phenylacetic acid [periplasm]
   Genes: WP_081945213.1

Gluconeogenesis
1. Pyruvate dehydrogenase (lipoamide) (PDHa), EC 1.2.4.1
   H+ + Pyruvate + Lipoamide -> CO2 + S-Acetyldihydrolipoamide  (cytosol)
   Genes: WP_043102665.1
2. Pyruvate dehydrogenase (dihydrolipoamide) reversible (PDHbr), EC 2.3.1.12
   CoA + S-Acetyldihydrolipoamide <-> Acetyl-CoA + Dihydrolipoamide  (cytosol)
   Genes: WP_043102649.1

Fatty Acid Metabolism
1. PLCD
   H2O + Phosphatidyl 1D myo inositol -> 1,2-Diacyl-sn-glycerol (dihexadecanoyl, n-C16:0) + H+ + 1D-myo-Inositol 1-phosphate  (cytosol)
   Genes: WP_081945101.1

Respiration
1. Polyphosphate kinase (PPK2r)
   ATP + Diphosphate -> ADP + Inorganic triphosphate  (cytosol)
   Genes: WP_043101877.1 or WP_043103272.1
2. Polyphosphate kinase (PPKr)
   ATP + Phosphate -> ADP + Diphosphate  (cytosol)
   Genes: WP_043101877.1

Alternate Carbon source
1. Raffinose hydrolase (RAFHpp), EC 3.2.1.26
   H2O + Raffinose -> D-Fructose + Melibiose  (periplasm)

FUM transport
1. Succinate:fumarate antiporter (SUCFUMt)
   Succinate [cytosol] + Fumarate [extracellular space] <-> Fumarate [cytosol] + Succinate [extracellular space]

SUC transport
1. Sucrose transport in via ABC transport (SUCRabc)
   ATP [cytosol] + H2O [cytosol] + Sucrose [extracellular space] -> ADP [cytosol] + H+ [cytosol] + Phosphate [cytosol] + Sucrose [cytosol]

Phosphate and sulfur
1. Sulfite reductase  NADPH2 (SULR_1), EC 1.8.1.2
   4 H+ + 3 NADPH + Sulfite -> 3 H2O + Hydrogen sulfide + 3 NADP+  (cytosol)
   Genes: WP_043099912.1 or WP_043099913.1

Lipopolysaccharide biosynthesis
1. DTDP-4-dehydrorhamnose reductase (TDPDRRr), EC 1.1.1.133
   DTDP-L-rhamnose + NADP+ <-> DTDP-4-dehydro-6-deoxy-L-mannose + H+ + NADPH  (cytosol)

Cofactor and Prosthetic Group Metabolism
1. Hydrogen peroxide reductase (thioredoxin) (THIORDXi), EC 1.11.1.16
   Hydrogen peroxide + Reduced thioredoxin -> 2 H2O + Oxidized thioredoxin  (cytosol)
   Genes: (WP_043099354.1 and WP_043100261.1) or (WP_043100261.1 and WP_043100571.1)

Aminosugar metabolism
1. UDP-N-acetyl-D-glucosamine 2-epimerase (Hydrolysis) (UAG2EMA), EC 5.1.3.7
   H2O + UDP-N-acetyl-D-glucosamine -> N-Acetyl-D-mannosamine + H+ + UDP  (cytosol)
   Genes: WP_043099603.1

UREA CYCLE
1. Urease (UREA), EC 3.5.1.5
   2 H+ + H2O + Urea -> CO2 + 2 Ammonium  (cytosol)